Lipid metabolism > glycerolipid biosynthesis > phosphatidylethanolamine > CDP-ethanolamine pathway
Chlamydomonas reinhardtii, MapMan bin assignment (PLAZA 5.0)

Identifier: 5.2.4.1
Parent bin: Lipid metabolism > glycerolipid biosynthesis > phosphatidylethanolamine
Child terms with annotated genes: Lipid metabolism > glycerolipid biosynthesis > phosphatidylethanolamine > CDP-ethanolamine pathway > serine decarboxylase (1); Lipid metabolism > glycerolipid biosynthesis > phosphatidylethanolamine > CDP-ethanolamine pathway > CTP:phosphorylethanolamine cytidylyltransferase (1); Lipid metabolism > glycerolipid biosynthesis > phosphatidylethanolamine > CDP-ethanolamine pathway > aminoalcohol phosphotransferase (1)

Lipid metabolism > glycerolipid biosynthesis > phosphatidylethanolamine > CDP-ethanolamine pathway > serine decarboxylase (1):
- CHLRE_01g038250v5 (uncharacterized protein)

Lipid metabolism > glycerolipid biosynthesis > phosphatidylethanolamine > CDP-ethanolamine pathway > CTP:phosphorylethanolamine cytidylyltransferase (1):
CHLRE_12g539000v5

Lipid metabolism > glycerolipid biosynthesis > phosphatidylethanolamine > CDP-ethanolamine pathway > aminoalcohol phosphotransferase (1):
CHLRE_12g538450v5
